L-lysine biosynthesis via DAP pathway in Candidatus Wolbachia massiliensis

Class: Amino-acid biosynthesis. Proteins placed by automatic annotation (unreviewed entries).

Sub-pathway: (S)-tetrahydrodipicolinate from L-aspartate
Step 1 of 4: aspartate kinase (EC 2.7.2.4). Genes: ID128_06140 (A0A7M3U394)
  L-aspartate + ATP = 4-phospho-L-aspartate + ADP [RHEA:23776]
Step 2 of 4: aspartate-semialdehyde dehydrogenase (EC 1.2.1.11). Genes: asd (ID128_02230, A0A7M3U2N2)
  L-aspartate 4-semialdehyde + phosphate + NADP(+) = 4-phospho-L-aspartate + NADPH + H(+) [RHEA:24284]
Step 3 of 4: 4-hydroxy-tetrahydrodipicolinate synthase (EC 4.3.3.7). Genes: dapA (ID128_02295, A0A7M3U2P2)
  L-aspartate 4-semialdehyde + pyruvate = (2S,4S)-4-hydroxy-2,3,4,5-tetrahydrodipicolinate + H2O + H(+) [RHEA:34171]
Step 4 of 4: 4-hydroxy-tetrahydrodipicolinate reductase (EC 1.17.1.8). Genes: dapB (ID128_04785, A0A7L7YLH0)
  (S)-2,3,4,5-tetrahydrodipicolinate + NAD(+) + H2O = (2S,4S)-4-hydroxy-2,3,4,5-tetrahydrodipicolinate + NADH + H(+) [RHEA:35323]
  (S)-2,3,4,5-tetrahydrodipicolinate + NADP(+) + H2O = (2S,4S)-4-hydroxy-2,3,4,5-tetrahydrodipicolinate + NADPH + H(+) [RHEA:35331]

Sub-pathway: LL-2,6-diaminopimelate from (S)-tetrahydrodipicolinate (succinylase route)
Step 1 of 3: 2,3,4,5-tetrahydropyridine-2,6-dicarboxylate N-succinyltransferase (EC 2.3.1.117). Genes: dapD (ID128_00680, A0A7M3U1Y7)
  (S)-2,3,4,5-tetrahydrodipicolinate + succinyl-CoA + H2O = (S)-2-succinylamino-6-oxoheptanedioate + CoA [RHEA:17325]
Step 3 of 3: succinyl-diaminopimelate desuccinylase (EC 3.5.1.18). Genes: dapE (ID128_03630, A0A7L7YL22)
  N-succinyl-(2S,6S)-2,6-diaminopimelate + H2O = (2S,6S)-2,6-diaminopimelate + succinate [RHEA:22608]

Sub-pathway: DL-2,6-diaminopimelate from LL-2,6-diaminopimelate
Step 1 of 1: diaminopimelate epimerase (EC 5.1.1.7). Genes: dapF (ID128_00865, A0A7M3U318)
  (2S,6S)-2,6-diaminopimelate = meso-2,6-diaminopimelate [RHEA:15393]
